# Cadherin signaling - Phycodurus eques (leafy seadragon)
KEGG pathway pee04519
Organism: Phycodurus eques (leafy seadragon) (Eukaryotes > Animals > Fishes > other Teleostei)
Projected from a reference pathway through KEGG orthologs, so not all of it need apply to this organism.

## Interactions and regulation (reference wiring, genes placed by orthology)
* Key: -> activation, -| inhibition, => induced expression, =| repressed expression, --- binding, -+- dissociation, ..> indirect effect, -/- lost interaction, ... state change.
* the complex of wasf1 + 133402797 [ABI2]/133410437 [ABI2] + brk1 + nckap1l/nckap1 + cyfip1/cyfip2 -> arpc5b group (arpc5b, arpc4, arpc4l, arpc3, arpc2, 133404257 [ARPC1A_B], 133404442 [ARPC1A_B], zgc:86896, 133403115 [ACTR3], 133410325 [ACTR3], zgc:101810, 133409585 [ACTR2])
* arpc5b group -> actb1/actb2
* wnt16 group (wnt16, wnt4b, wnt4, wnt1, wnt2, wnt3a, wnt3, wnt5b, wnt6b, wnt7ba, wnt7bb, wnt7ab, wnt8b, wnt10b, wnt10a, wnt11, wnt9a, wnt9b, 133401643 [WNT2], 133408601 [WNT2], 133413256 [WNT5], 133407726 [WNT8], 133407745 [WNT8]) -> the complex of lrp6 + fzd10 group (fzd10, fzd9b, fzd8a, fzd5, fzd3a, fzd4, 133415309 [FZD2], 133411470 [FZD5_8], 133397040 [FZD3], 133410370 [FZD1_7], 133410988 [FZD1_7], 133401168 [FZD6])
* the complex of lrp6 + fzd10 group -> dvl2/dvl1a/133411254 [DVL]
* dvl2/dvl1a/133411254 [DVL] -| the complex of gsk3ba + axin1/133404379 [AXIN1]/133404271 [AXIN2] + apc2/apc
* cdh2 group (cdh2, cdh4, cdh5, cdh8, cdh10a, cdh11, cdh13, cdh15, cdh16, cdh17, cdh23, cdh24a, cdh1, 133406364 [CDH2], 133409332 [CDH4], 133396717 [CDH6], 133396321 [CDH7], 133396617 [CDH12], 133411955 [CDH12], 133396306 [CDH18], 133396527 [CDH20], 133409320 [CDH26], 133408366 [CDH22], 133403135 [CDH1]) -+- ctnnd1 group (ctnnd1, ctnnd2a, ctnnd2b, 133407290 [CTNND1]); ctnnb1/133396042 [CTNNB1]
* ctnnd1 group -> vav3a group (vav3a, vav2, 133403679 [VAV], 133411468 [VAV])
* ctnnd1 group -| rhoab group (rhoab, 133401908 [RHOA], 133408263 [RHOA], 133408288 [RHOA], 133408356 [RHOA])
* vav3a group -> cdc42l group (cdc42l, 133395482 [CDC42], 133401807 [CDC42], 133408361 [CDC42]); rac1a group (rac1a, rac3b, 133414370 [RAC1], 133404601 [RAC2])
* rhoab group -> rock1/rock2a/133416884 [ROCK2]
* rock1/rock2a/133416884 [ROCK2] -> ikbkb group (ikbkb, ikbkg, 133410156 [IKBKA], 133417719 [IKBKA]) (indirect effect)
* ikbkb group -> nfkbiab/nfkbiaa (phosphorylation)
* nfkbiab/nfkbiaa -+- the complex of nfkb1 + rela
* ctnnb1/133396042 [CTNNB1] -> ctnnb1/133396042 [CTNNB1] (indirect effect)
* ctnnb1/133396042 [CTNNB1] -+- ctnna2/ctnna1
* ctnnb1/133396042 [CTNNB1] -> the complex of lef1 group (lef1, tcf7, tcf7l2, tcf7l1b, 133413646 [TCF7L1]) + crebbpa group (crebbpa, ep300b, ep300a, 133414440 [EP300])
* ctnna2/ctnna1 -| ikbkb group
* gsk3ba -| ctnnb1/133396042 [CTNNB1] (phosphorylation)
* the complex of pcdh2a39 + 133407450 [PCDHB] group (133407450 [PCDHB], 133407561 [PCDHB], 133407760 [PCDHB], 133407776 [PCDHB]) -| ptk2bb/133411001 [PTK2B]; ptk2aa/133401786 [PTK2]
* ptk2bb/133411001 [PTK2B] -| rac1a group
* ptk2bb/133411001 [PTK2B] -| gsk3ba (phosphorylation)
* rac1a group -> wasf1
* axin1/133404379 [AXIN1]/133404271 [AXIN2] -> the complex of gsk3ba + apc2/apc + csnk1a1
* ppp1r1b/133418177 [PPP1R1B] -| ppp1caa group (ppp1caa, 133397597 [PPP1C], 133400349 [PPP1C], 133412424 [PPP1C], 133418224 [PPP1C])
* cdh2 group --- ctnnb1/133396042 [CTNNB1]; 133404046 [JUP]/133414659 [JUP]; ctnnd1 group
* cdh2 group -> egfra/erbb2/133396747 [EGFR]; fgfr1a/133413432 [FGFR1]; met; flt4/kdr; igf1rb/igf1ra; pdgfra/pdgfrb/133415885 [PDGFRB]
* ctnnd1 group -> arhgap35a/arhgap35b
* arhgap35a/arhgap35b -| rhoab group
* 133404046 [JUP]/133414659 [JUP] --- ctnna2/ctnna1
* ctnna2/ctnna1 --- 133395582 [AJUBA]/133401781 [AJUBA]; actb1/actb2; fmn1 group (fmn1, afdna, lima1a, tjp1a, tjp1b, actn1, 133412821 [FMN1], 133408400 [LIMA1], 133395207 [VCL], 133410155 [VCL], 133405378 [ACTN1_4])
* ctnna2/ctnna1 -> the complex of wwc1 + nf2a/nf2b
* 133395582 [AJUBA]/133401781 [AJUBA] -> the complex of tead1b group (tead1b, tead3b, tead3a, 133402979 [TEAD], 133403248 [TEAD]) + yap1/133415983 [YAP1] (indirect effect)
* 133395582 [AJUBA]/133401781 [AJUBA] -| the complex of lats2/lats1 + 133399749 [MOB1]
* the complex of lats2/lats1 + 133399749 [MOB1] -| the complex of tead1b group + yap1/133415983 [YAP1] (phosphorylation)
* fmn1 group --- actb1/actb2
* ctnnb1/133396042 [CTNNB1] --- ctnna2/ctnna1
* wwc1 -> the complex of lats2/lats1 + 133399749 [MOB1]
* nf2a/nf2b -> the complex of sav1 + stk3
* the complex of sav1 + stk3 -> lats2/lats1 (phosphorylation)
* pcdh7b group (pcdh7b, pcdh7a, pcdh11, pcdh20, pcdh1a, 133399093 [PCDHD1], 133407483 [PCDHD1]) -| ppp1caa group; ctnnb1/133396042 [CTNNB1]
* pcdh17 group (pcdh17, pcdh10a, pcdh18a, pcdh19, pcdh12, pcdh18b, pcdh10b, pcdh8.2, pcdh8.1, si:ch73-233f7.1, 133411000 [PCDH12_17_18], 133411643 [PCDH12_17_18]) -> the complex of gsk3ba + apc2/apc + csnk1a1 (indirect effect)
* pcdh17 group -> taok3a group (taok3a, taok1a, taok3b, taok2a, taok2b)
* pcdh17 group --- cdh2/cdh11/133406364 [CDH2]
* mapk11 group (mapk11, mapk13, mapk12a, mapk14a, mapk14b, 133397038 [P38], zgc:171775) -> the complex of cdh2/133406364 [CDH2] + pcdh17 group + taok3a group
* egfra/erbb2/133396747 [EGFR] -> rras2 group (rras2, rras, kras, 133410351 [MRAS], 133403096 [HRAS], zgc:55558) (indirect effect)
* rras2 group -> raf1a
* raf1a -> map2k1/map2k2a (phosphorylation)
* map2k1/map2k2a -> mapk1/mapk3 (phosphorylation)
* pcdh17 group --- cdh2/133406364 [CDH2]; the complex of wasf1 + 133402797 [ABI2]/133410437 [ABI2] + brk1 + nckap1l/nckap1 + cyfip1/cyfip2
* the complex of wasf1 + 133402797 [ABI2]/133410437 [ABI2] + brk1 + nckap1l/nckap1 + cyfip1/cyfip2 -> arpc5b group
* actb1/actb2 -> cdh2/133406364 [CDH2]; gabrr2a group (gabrr2a, gabrr3a, gabra5, gabra4, gabra6a, gabra2a, gabra6b, gabra1, gabrb3, gabrb2a, gabrb1, gabrd, gabrg1, gabrg2, gabrp, gabrzb, gabrb4, 133396475 [GABRR], 133413205 [GABRR], 133407614 [GABRA], 133410283 [GABRA], 133416035 [GABRA], 133410266 [GABRB], 133416248 [GABRB], 133406444 [GABRG], 133410277 [GABRG]) (indirect effect)
* pcdh17 group --- gabrr2a group
* erbin -| shoc2
* shoc2 -> rras2 group
* pkp1b/pkp1a -| the complex of ywhae1 group (ywhae1, ywhag2, ywhag1, 133396095 [YWHAB_Q_Z], 133401145 [YWHAB_Q_Z], 133403644 [YWHAB_Q_Z], 133408407 [YWHAB_Q_Z], 133412362 [YWHAB_Q_Z], 133415809 [YWHAE]) + yap1/133415983 [YAP1]
* pkp2 -> yap1/133415983 [YAP1] (indirect effect)
* 133409479 [PCDH15]/133417870 [PCDH15] --- cdh23
* cdh23 --- ush1c/ush1ga
* ush1c/ush1ga --- myo1g group (myo1g, myo1ea, myo1ha, myo1f, myo1b, myo1eb, myo1ca, myo1d, 133404688 [MYO1], 133404800 [MYO7A], 133415662 [MYO7A])
* cdh23 --- 133409479 [PCDH15]/133417870 [PCDH15]
* 133409479 [PCDH15]/133417870 [PCDH15] --- the complex of lhfpl3 group (lhfpl3, lhfpl4b, lhfpl5a, lhfpl2a, lhfpl5b, 133399941 [LHFPL], 133402464 [LHFPL], 133404781 [LHFPL], 133405062 [LHFPL]) + tmie + tmc2b group (tmc2b, tmc1, tmc4, tmc5, tmc6b, tmc8, tmc2a, 133399216 [TMC], 133403572 [TMC]) + cib2
* wnt16 group -> the complex of lrp6 + fzd10 group
* the complex of lrp6 + fzd10 group -> ctnnb1/133396042 [CTNNB1] (indirect effect)
* ctnnb1/133396042 [CTNNB1] -> the complex of lef1 group + crebbpa group
* the complex of dsg2.1/dsg2l/133405926 [DSG2] + dsc2l --- the complex of pkp3a group (pkp3a, pkp1b, pkp1a, pkp2, 133417396 [PKP3]) + 133411158 [DSP] + 133404046 [JUP]/133414659 [JUP]
* the complex of dsg2.1/dsg2l/133405926 [DSG2] + dsc2l -> gja1b; scn3b group (scn3b, scn1ba, scn2b, scn4ba, scn4bb, 133396051 [SCN1B], 133396052 [SCN1B], si:ch211-225p5.8) (indirect effect)
* the complex of pkp3a group + 133411158 [DSP] + 133404046 [JUP]/133414659 [JUP] --- krt1-c5 group (krt1-c5, krt94, krt15, krt98, krt18a.1, krt8, desma, 133403639 [KRT1], 133404119 [KRT1], 133408235 [KRT1], 133413100 [KRT1], si:ch211-243g18.2, 133414630 [KRT1], 133404765 [KRT2], 133408304 [KRT2], 133408320 [KRT2], 133408321 [KRT2], 133411364 [VIM])
* 133404046 [JUP]/133414659 [JUP] -| ctnnb1/133396042 [CTNNB1]
* dchs2/133405251 [DCHS1_2]/133415695 [DCHS1_2] --- fat4
* fat4 --- amotl2a/133411756 [AMOTL]; the complex of 133397799 [MPDZ]/si:dkey-92j12.5 + pals1a/pals1b; rerea/rereb
* celsr3/celsr2/celsr1a --- the complex of celsr3/celsr2/celsr1a + 133406149 [VANGL]/133410445 [VANGL]
* fat1a group (fat1a, fat3a, fat2, 133416369 [FAT1_3]) --- rerea/rereb; nckap1l group (nckap1l, nckap1, cyfip1, cyfip2, brk1, wasf1, 133402797 [ABI2], 133410437 [ABI2]); evla group (evla, evlb, enah, vaspb)
* 133406149 [VANGL]/133410445 [VANGL] -> prickle1b group (prickle1b, prickle3, prickle1a, prickle2b, 133403792 [PRICKLE])
* wnt5b/wnt11/133413256 [WNT5] -> the complex of celsr3/celsr2/celsr1a + fzd10 group
* the complex of celsr3/celsr2/celsr1a + fzd10 group -> dvl2/dvl1a/133411254 [DVL]
* dvl2/dvl1a/133411254 [DVL] -> daam2/133417421 [DAAM]
* dvl2/dvl1a/133411254 [DVL] -> rac1a group (indirect effect)
* daam2/133417421 [DAAM] -+- rhoab group
* rhoab group -> mapk9 group (mapk9, mapk8a, mapk10, mapk8b) (indirect effect)
* rac1a group -> mapk9 group (indirect effect)

## Genes
* 133401643: protein Wnt-2b-A-like [K00182]
* wnt2 (133402674): protein Wnt-2 [K00182]
* 133408601: protein Wnt-2b-A-like [K00182]
* wnt3a (133411188): protein Wnt-3a [K00312]
* wnt3 (133417778): proto-oncogene Wnt-3 [K00312]
* wnt4b (133401423): wingless-type MMTV integration site family, member 4b [K00408]
* wnt4 (133408497): protein Wnt-4a [K00408]
* wnt5b (133397126): protein Wnt-5b [K00444]
* 133413256: protein Wnt-5a-like [K00444]
* wnt6b (133410472): protein Wnt-6 [K00445]
* wnt7ba (133397071): protein Wnt-7b [K00572]
* wnt7bb (133402627): protein Wnt-7b [K00572]
* wnt7ab (133415974): protein Wnt-7a [K00572]
* 133407726: protein Wnt-8-like [K00714]
* 133407745: protein Wnt-8a-like [K00714]
* wnt8b (133409611): protein Wnt-8b [K00714]
* wnt9a (133411584): protein Wnt-9a [K01064]
* wnt9b (133414833): protein Wnt-9b [K01064]
* wnt10b (133402386): protein Wnt-10b [K01357]
* wnt10a (133410800): protein Wnt-10a [K01357]
* wnt11 (133415871): protein Wnt-11 [K01384]
* wnt16 (133397478): protein Wnt-16 [K01558]
* apc2 (133406209): adenomatous polyposis coli protein 2 [K02085]
* apc (133413413): adenomatous polyposis coli protein isoform X1 [K02085]
* 133396042: catenin beta 1 [K02105]
* ctnnb1 (133401217): catenin beta 1 [K02105]
* 133404379: axin 1 [K02157]
* axin1 (133414991): axin 1 [K02157]
* 133415309: frizzled-2-like [K02235]
* 133397040: frizzled-3-like isoform X1 [K02329]
* fzd3a (133417187): frizzled-3a isoform X1 [K02329]
* dvl2 (133398113): segment polarity protein dishevelled homolog DVL-2 [K02353]
* dvl1a (133401871): segment polarity protein dishevelled homolog DVL-1 [K02353]
* 133411254: segment polarity protein dishevelled homolog DVL-3-like [K02353]
* fzd4 (133405280): frizzled-4 isoform X1 [K02354]
* fzd8a (133396390): frizzled-8a [K02375]
* fzd5 (133410579): frizzled-5 [K02375]
* 133411470: frizzled-8-like [K02375]
* 133401168: frizzled-6-like isoform X1 [K02376]
* 133410370: frizzled-7-A-like [K02432]
* 133410988: frizzled-7-A-like [K02432]
* nfkb1 (133408020): nuclear factor NF-kappa-B p105 subunit isoform X1 [K02580]
* tcf7 (133415647): transcription factor 7 isoform X1 [K02620]
* 133403096: GTPase HRas [K02833]
* fzd10 (133400496): frizzled-10 [K02842]
* fzd9b (133404903): LOW QUALITY PROTEIN: frizzled-9b [K02842]
* lrp6 (133396963): low-density lipoprotein receptor-related protein 6 isoform X1 [K03068]
* gsk3ba (133410316): glycogen synthase kinase-3 beta isoform X1 [K03083; EC 2.7.11.26]
* wnt1 (133402444): protein Wnt-1 [K03209]
* 133396747: melanoma receptor tyrosine-protein kinase-like isoform X1 [K04361; EC 2.7.10.1]
* egfra (133411354): epidermal growth factor receptor [K04361; EC 2.7.10.1]
* fgfr1a (133400419): fibroblast growth factor receptor 1-A isoform X1 [K04362; EC 2.7.10.1]
* 133413432: fibroblast growth factor receptor 1-A-like isoform X1 [K04362; EC 2.7.10.1]
* pdgfra (133406249): platelet-derived growth factor receptor alpha [K04363; EC 2.7.10.1]
* raf1a (133409227): raf-1 proto-oncogene, serine/threonine kinase a isoform X1 [K04366; EC 2.7.11.1]
* map2k1 (133402354): dual specificity mitogen-activated protein kinase kinase 1 [K04368; EC 2.7.12.2]
* map2k2a (133406476): dual specificity mitogen-activated protein kinase kinase 2a [K04369; EC 2.7.12.2]
* mapk1 (133400250): mitogen-activated protein kinase 1 [K04371; EC 2.7.11.24]
* mapk3 (133414520): mitogen-activated protein kinase 3 [K04371; EC 2.7.11.24]
* 133404271: axin 2 [K04385]
* 133414370: ras-related C3 botulinum toxin substrate 1-like [K04392]
* rac1a (133417648): ras-related C3 botulinum toxin substrate 1 [K04392]
* 133395482: cell division control protein 42 homolog [K04393]
* cdc42l (133401428): cell division cycle 42, like [K04393]
* 133401807: cell division control protein 42 homolog isoform X1 [K04393]
* 133408361: LOW QUALITY PROTEIN: cell division control protein 42 homolog [K04393]
* stk3 (133396079): serine/threonine-protein kinase 3 [K04412]
* taok3a (133399622): serine/threonine-protein kinase TAO3 isoform X1 [K04429; EC 2.7.11.1]
* taok1a (133404700): serine/threonine-protein kinase TAO1 [K04429; EC 2.7.11.1]
* taok3b (133413461): serine/threonine-protein kinase TAO3 [K04429; EC 2.7.11.1]
* taok2a (133414559): serine/threonine-protein kinase TAO2 isoform X1 [K04429; EC 2.7.11.1]
* taok2b (133418195): serine/threonine-protein kinase TAO2 isoform X1 [K04429; EC 2.7.11.1]
* mapk9 (133407378): mitogen-activated protein kinase 9 [K04440; EC 2.7.11.24]
* mapk8a (133409637): LOW QUALITY PROTEIN: mitogen-activated protein kinase 8 [K04440; EC 2.7.11.24]
* mapk10 (133413369): mitogen-activated protein kinase 10 isoform X1 [K04440; EC 2.7.11.24]
* mapk8b (133417593): mitogen-activated protein kinase 8 isoform X1 [K04440; EC 2.7.11.24]
* mapk11 (133397036): mitogen-activated protein kinase 11 [K04441; EC 2.7.11.24]
* 133397038: mitogen-activated protein kinase 12-like [K04441; EC 2.7.11.24]
* mapk13 (133399854): mitogen-activated protein kinase 13 isoform X1 [K04441; EC 2.7.11.24]
* mapk12a (133402715): mitogen-activated protein kinase 12 isoform X1 [K04441; EC 2.7.11.24]
* zgc:171775 (133404768): STKc_p38 domain-containing protein [K04441; EC 2.7.11.24]
* mapk14a (133407143): mitogen-activated protein kinase 14A isoform X1 [K04441; EC 2.7.11.24]
* mapk14b (133408660): LOW QUALITY PROTEIN: mitogen-activated protein kinase 14B [K04441; EC 2.7.11.24]
* 133410156: inhibitor of nuclear factor kappa-B kinase subunit alpha-like isoform X1 [K04467; EC 2.7.11.10]
* 133417719: inhibitor of nuclear factor kappa-B kinase subunit alpha-like [K04467; EC 2.7.11.10]
* tcf7l1b (133399727): transcription factor 7-like 1-B isoform X1 [K04490]
* 133413646: transcription factor 7-like 1-B [K04490]
* tcf7l2 (133417553): transcription factor 7-like 2 isoform X1 [K04491]
* lef1 (133404502): lymphoid enhancer-binding factor 1 isoform X1 [K04492]
* crebbpa (133404635): CREB-binding protein isoform X1 [K04498; EC 2.3.1.48]
* 133414440: LOW QUALITY PROTEIN: CREB-binding protein-like [K04498; EC 2.3.1.48]
* ep300b (133415495): histone acetyltransferase p300 isoform X1 [K04498; EC 2.3.1.48]
* ep300a (133417680): histone acetyltransferase p300 isoform X1 [K04498; EC 2.3.1.48]
* psen1 (133412999): presenilin 1 [K04505; EC 3.4.23.-]
* 133406149: vang-like protein 1 isoform X1 [K04510]
* 133410445: vang-like protein 1 [K04510]
* prickle1b (133396988): prickle [K04511]
* prickle3 (133401369): prickle [K04511]
* prickle1a (133403265): prickle [K04511]
* 133403792: prickle [K04511]
* prickle2b (133409000): prickle [K04511]
* daam2 (133412562): disheveled-associated activator of morphogenesis 2 isoform X1 [K04512]
* 133417421: disheveled-associated activator of morphogenesis 1-like isoform X1 [K04512]
* 133401908: rho-related GTP-binding protein RhoA-D-like [K04513]
* rhoab (133404335): rho-related GTP-binding protein RhoA-B [K04513]
* 133408263: rho-related GTP-binding protein RhoA-B [K04513]
* 133408288: rho-related GTP-binding protein RhoA-D [K04513]
* 133408356: rho-related GTP-binding protein RhoA-C-like [K04513]
* rock1 (133411886): rho-associated protein kinase 1 isoform X1 [K04514; EC 2.7.11.39]
* psen2 (133403959): presenilin 2 [K04522; EC 3.4.23.-]
* celsr1a (133397182): cadherin EGF LAG seven-pass G-type receptor 1 isoform X1 [K04600]
* celsr2 (133409014): cadherin EGF LAG seven-pass G-type receptor 2 [K04601]
* celsr3 (133404501): LOW QUALITY PROTEIN: cadherin EGF LAG seven-pass G-type receptor 3 [K04602]
* nfkbiab (133412965): nuclear factor of kappa light polypeptide gene enhancer in B-cells inhibitor, alpha b [K04734]
* nfkbiaa (133416953): nuclear factor of kappa light polypeptide gene enhancer in B-cells inhibitor, alpha a [K04734]
* rela (133397822): LOW QUALITY PROTEIN: transcription factor p65 [K04735]
* 133396051: voltage-gated sodium channel type I beta [K04845]
* 133396052: voltage-gated sodium channel type I beta [K04845]
* scn1ba (133401298): voltage-gated sodium channel type I beta [K04845]
* si:ch211-225p5.8 (133401922): voltage-gated sodium channel type I beta [K04845]
* scn2b (133404954): voltage-gated sodium channel type II beta [K04846]
* scn3b (133405467): voltage-gated sodium channel type III beta [K04847]
* scn4ba (133404953): voltage-gated sodium channel type IV beta [K04848]
* scn4bb (133416131): voltage-gated sodium channel type IV beta [K04848]
* erbb2 (133417636): receptor tyrosine-protein kinase erbB-2 isoform X1 [K05083; EC 2.7.10.1]
* igf1rb (133398212): insulin-like growth factor 1b receptor [K05087; EC 2.7.10.1]
* igf1ra (133403348): insulin-like growth factor 1a receptor [K05087; EC 2.7.10.1]
* pdgfrb (133407552): platelet-derived growth factor receptor beta [K05089; EC 2.7.10.1]
* 133415885: platelet-derived growth factor receptor beta-like [K05089; EC 2.7.10.1]
* flt4 (133407933): LOW QUALITY PROTEIN: vascular endothelial growth factor receptor 3 [K05097; EC 2.7.10.1]
* kdr (133406030): vascular endothelial growth factor receptor 2 [K05098; EC 2.7.10.1]
* met (133403286): hepatocyte growth factor receptor isoform X1 [K05099; EC 2.7.10.1]
* ryk (133405958): LOW QUALITY PROTEIN: tyrosine-protein kinase RYK [K05128; EC 2.7.10.1]
* gabra5 (133406445): gamma-aminobutyric acid receptor subunit alpha [K05175]
* 133407614: gamma-aminobutyric acid receptor subunit alpha [K05175]
* gabra4 (133407673): gamma-aminobutyric acid receptor subunit alpha [K05175]
* gabra6a (133408095): gamma-aminobutyric acid receptor subunit alpha [K05175]
* 133410283: gamma-aminobutyric acid receptor subunit alpha [K05175]
* gabra2a (133412527): gamma-aminobutyric acid receptor subunit alpha [K05175]
* 133416035: gamma-aminobutyric acid receptor subunit alpha [K05175]
* gabra6b (133416177): gamma-aminobutyric acid receptor subunit alpha [K05175]
* gabra1 (133416178): gamma-aminobutyric acid receptor subunit alpha [K05175]
* gabrb3 (133406443): gamma-aminobutyric acid receptor subunit beta [K05181]
* gabrb2a (133408094): gamma-aminobutyric acid receptor subunit beta [K05181]
* 133410266: gamma-aminobutyric acid receptor subunit beta [K05181]
* gabrb1 (133412976): gamma-aminobutyric acid receptor subunit beta [K05181]
* 133416248: gamma-aminobutyric acid receptor subunit beta [K05181]
* gabrd (133400562): gamma-aminobutyric acid receptor subunit delta [K05184]
* 133406444: gamma-aminobutyric acid receptor subunit gamma [K05186]
* 133410277: gamma-aminobutyric acid receptor subunit gamma [K05186]
* gabrg1 (133412528): gamma-aminobutyric acid receptor subunit gamma [K05186]
* gabrg2 (133415770): gamma-aminobutyric acid receptor subunit gamma [K05186]
* gabrp (133407503): gamma-aminobutyric acid receptor subunit pi [K05189]
* gabrzb (133409564): gamma-aminobutyric acid receptor subunit pi [K05189]
* 133396475: gamma-aminobutyric acid receptor subunit rho [K05190]
* gabrr2a (133412361): gamma-aminobutyric acid receptor subunit rho [K05190]
* 133413205: gamma-aminobutyric acid receptor subunit rho [K05190]
* gabrr3a (133416267): gamma-aminobutyric acid receptor subunit rho [K05190]
* gabrb4 (133416132): gamma-aminobutyric acid receptor subunit theta [K05192]
* rerea (133400301): arginine-glutamic acid dipeptide repeats protein isoform X1 [K05628]
* rereb (133409059): arginine-glutamic acid dipeptide repeats protein isoform X1 [K05628]
* 133403135: B-cadherin-like isoform X1 [K05689]
* cdh1 (133409757): cadherin-1 [K05689]
* ctnnd1 (133404592): catenin (cadherin-associated protein), delta 1 [K05690]
* 133407290: catenin (cadherin-associated protein), delta 1 [K05690]
* ctnna2 (133403836): catenin alpha-2 isoform X1 [K05691]
* ctnna1 (133407329): catenin alpha-1 [K05691]
* actb1 (133403582): actin, cytoplasmic 1 [K05692]
* actb2 (133414383): actin, cytoplasmic 2 [K05692]
* 133405378: alpha-actinin-4 isoform X1 [K05699]
* actn1 (133413103): alpha-actinin-1 isoform X1 [K05699]
* 133395207: vinculin isoform X1 [K05700]
* 133410155: LOW QUALITY PROTEIN: vinculin-like [K05700]
* tjp1a (133399182): tight junction protein ZO-1 isoform X1 [K05701]
* tjp1b (133402435): tight junction protein ZO-1 isoform X1 [K05701]
* afdna (133417290): afadin [K05702]
* ptk2aa (133396003): protein tyrosine kinase 2aa isoform X1 [K05725; EC 2.7.10.2]
* 133401786: focal adhesion kinase 1-like isoform X1 [K05725; EC 2.7.10.2]
* vav3a (133396360): guanine nucleotide exchange factor VAV3 isoform X1 [K05730]
* 133403679: proto-oncogene vav-like isoform X1 [K05730]
* 133411468: guanine nucleotide exchange factor VAV3-like isoform X1 [K05730]
* vav2 (133413368): guanine nucleotide exchange factor VAV2 isoform X1 [K05730]
* arhgap35a (133404938): rho GTPase-activating protein 35 [K05732]
* arhgap35b (133416209): rho GTPase-activating protein 35 [K05732]
* enah (133417417): protein enabled homolog isoform X1 [K05746]
* cyfip1 (133406814): LOW QUALITY PROTEIN: cytoplasmic FMR1-interacting protein 1 homolog [K05749]
* cyfip2 (133407559): cytoplasmic FMR1-interacting protein 2 isoform X1 [K05749]
* nckap1l (133408383): nck-associated protein 1-like isoform X1 [K05750]
* nckap1 (133409941): nck-associated protein 1 isoform X1 [K05750]
* 133402797: abl interactor 2-like isoform X1 [K05751]
* 133410437: abl interactor 2-like isoform X1 [K05751]
* brk1 (133409326): probable protein BRICK1 [K05752]
* wasf1 (133416801): actin-binding protein WASF1 isoform X1 [K05753]
* arpc5b (133406775): actin-related protein 2/3 complex subunit 5b [K05754]
* arpc4 (133408257): actin-related protein 2/3 complex subunit 4 [K05755]
* arpc4l (133408378): actin related protein 2/3 complex, subunit 4, like [K05755]
* arpc3 (133413680): actin-related protein 2/3 complex subunit 3 [K05756]
* 133404257: actin-related protein 2/3 complex subunit 1A [K05757]
* 133404442: actin-related protein 2/3 complex subunit 1B-B-like [K05757]
* zgc:86896 (133414862): actin-related protein 2/3 complex subunit 1A-B [K05757]
* arpc2 (133412421): actin-related protein 2/3 complex subunit 2 [K05758]
* 133411001: protein-tyrosine kinase 2-beta-like isoform X1 [K05871; EC 2.7.10.2]
* ptk2bb (133417259): protein tyrosine kinase 2 beta, b [K05871; EC 2.7.10.2]
* pals1a (133412849): MAGUK p55 subfamily member 5 [K06091]
* pals1b (133416857): MAGUK p55 subfamily member 5 [K06091]
* 133397799: multiple PDZ domain protein [K06095]
* si:dkey-92j12.5 (133404575): multiple PDZ domain protein [K06095]
* amotl2a (133406156): angiomotin like [K06104]
* 133411756: angiomotin like [K06104]
* psenen (133402193): presenilin enhancer 2 [K06170]
* ncstn (133411968): nicastrin [K06171]
* aph1b (133399392): gamma-secretase subunit APH-1 [K06172]
* 133397597: serine/threonine-protein phosphatase PP1-beta catalytic subunit [K06269; EC 3.1.3.16]
* 133400349: serine/threonine-protein phosphatase PP1-gamma catalytic subunit A [K06269; EC 3.1.3.16]
* 133412424: serine/threonine-protein phosphatase PP1-beta catalytic subunit-like [K06269; EC 3.1.3.16]
* ppp1caa (133414570): protein phosphatase 1, catalytic subunit, alpha isozyme a isoform X1 [K06269; EC 3.1.3.16]
* 133418224: serine/threonine-protein phosphatase alpha-2 isoform-like [K06269; EC 3.1.3.16]
* vaspb (133404749): vasodilator-stimulated phosphoprotein isoform X1 [K06274]
* cdh5 (133410177): cadherin-5 [K06533]
* ywhae1 (133404937): tyrosine 3-monooxygenase\/tryptophan 5-monooxygenase activation protein, epsilon polypeptide 1 [K06630]
* 133415809: 14-3-3 protein epsilon isoform X1 [K06630]
* 133399749: MOB kinase activator 1A isoform X1 [K06685]
* adam10a (133399245): disintegrin and metalloproteinase domain-containing protein 10 [K06704; EC 3.4.24.81]
* 133402433: disintegrin and metalloproteinase domain-containing protein 10-like [K06704; EC 3.4.24.81]
* si:ch1073-396h14.1 (133406220): disintegrin and metalloproteinase domain-containing protein 10 isoform X1 [K06704; EC 3.4.24.81]
* 133406364: cadherin-2-like [K06736]
* cdh2 (133411874): cadherin-2 [K06736]
* cdh4 (133409107): cadherin-4 isoform X1 [K06797]
* 133409332: cadherin-4-like [K06797]
* 133396717: cadherin-6-like [K06798]
* 133396321: cadherin-7-like isoform X1 [K06799]
* cdh8 (133398519): cadherin-8 isoform X1 [K06800]
* cdh10a (133396525): cadherin-10a [K06802]
* cdh11 (133410176): cadherin-11 [K06803]
* 133396617: cadherin-12-like [K06804]
* 133411955: cadherin-12-like isoform X1 [K06804]
* 133396306: cadherin-18 [K06805]
* 133396527: cadherin-20-like isoform X1 [K06807]
* cdh13 (133402882): cadherin-13 [K06808]
* cdh15 (133399049): cadherin-15 [K06809]
* cdh16 (133399061): cadherin-16 [K06810]
* cdh17 (133402215): LOW QUALITY PROTEIN: cadherin-17 [K06811]
* 133408366: cadherin-22-like [K06812]
* cdh23 (133410059): cadherin-23 isoform X1 [K06813]
* cdh24a (133406638): cadherin-24 [K06814]
* ikbkb (133399974): inhibitor of nuclear factor kappa-B kinase subunit beta [K07209; EC 2.7.11.10]
* ikbkg (133408750): NF-kappa-B essential modulator isoform X1 [K07210]
* gja1b (133416943): gap junction alpha-1 protein [K07372]
* dsg2.1 (133405925): desmoglein-2.1 [K07597]
* 133405926: LOW QUALITY PROTEIN: desmoglein-2.1-like [K07597]
* dsg2l (133411873): desmoglein-2-like protein [K07597]
* dsc2l (133411875): desmocollin 2-like protein [K07601]
* krt1-c5 (133400117): keratin, type 1, gene c5 isoform X1 [K07604]
* krt94 (133403544): keratin 94 [K07604]
* krt15 (133403548): keratin, type I cytoskeletal 15 [K07604]
* krt98 (133403550): keratin 98 [K07604]
* 133403639: keratin, type I cytoskeletal 19-like [K07604]
* 133404119: LOW QUALITY PROTEIN: keratin, type I cytoskeletal 20-like [K07604]
* krt18a.1 (133404756): keratin, type I cytoskeletal 18 [K07604]
* 133408235: keratin, type I cytoskeletal 18-like [K07604]
* 133413100: keratin, type I cytoskeletal 18-like [K07604]
* si:ch211-243g18.2 (133413667): keratin, type I cytoskeletal 18 [K07604]
* 133414630: keratin, type I cytoskeletal 13-like [K07604]
* krt8 (133404759): keratin, type II cytoskeletal 8 [K07605]
* 133404765: keratin, type II cytoskeletal cochleal-like [K07605]
* 133408304: keratin, type II cytoskeletal 8-like isoform X1 [K07605]
* 133408320: keratin, type II cytoskeletal 8-like isoform X1 [K07605]
* 133408321: keratin, type II cytoskeletal 8-like [K07605]
* 133411364: vimentin-like isoform X1 [K07606]
* desma (133410363): desmin a [K07610]
* kras (133403059): GTPase KRas isoform X1 [K07827]
* zgc:55558 (133414337): GTPase KRas isoform X1 [K07827]
* rras2 (133399364): ras-related protein R-Ras2 isoform X1 [K07830]
* rras (133415207): ras-related protein R-Ras [K07830]
* 133410351: ras-related protein M-Ras [K07831]
* 133404601: ras-related C3 botulinum toxin substrate 2 [K07860]
* rac3b (133395307): ras-related C3 botulinum toxin substrate 3b [K07861]
* lats2 (133410463): serine/threonine-protein kinase LATS2 isoform X1 [K08791; EC 2.7.11.1]
* lats1 (133417015): serine/threonine-protein kinase LATS1 [K08791; EC 2.7.11.1]
* csnk1a1 (133407809): casein kinase I isoform X1 [K08957; EC 2.7.11.1]
* tead1b (133399275): transcriptional enhancer factor TEF-1 isoform X1 [K09448]
* 133402979: transcriptional enhancer factor TEF-1-like isoform X1 [K09448]
* 133403248: transcriptional enhancer factor TEF-3-like isoform X1 [K09448]
* tead3b (133408517): TEA domain family member 3 b [K09448]
* tead3a (133413005): transcriptional enhancer factor TEF-5 isoform X1 [K09448]
* 133404046: junction plakoglobin-like [K10056]
* 133414659: junction plakoglobin-like [K10056]
* myo1g (133396174): unconventional myosin-Ig isoform X1 [K10356]
* myo1ea (133399249): unconventional myosin-Ie isoform X1 [K10356]
* myo1ha (133400535): unconventional myosin-Ih [K10356]
* 133404688: unconventional myosin-Ic-like isoform X1 [K10356]
* myo1f (133406021): unconventional myosin-If isoform X1 [K10356]
* myo1b (133410361): LOW QUALITY PROTEIN: unconventional myosin-Ib [K10356]
* myo1eb (133413013): myosin IEb isoform X1 [K10356]
* myo1ca (133415563): unconventional myosin-Ic isoform X1 [K10356]
* myo1d (133417639): unconventional myosin-Id isoform X1 [K10356]
* 133404800: unconventional myosin-VIIa-like isoform X1 [K10359]
* 133415662: unconventional myosin-VIIa-like [K10359]
* 133412821: LOW QUALITY PROTEIN: formin-1-like [K10367]
* fmn1 (133416751): formin isoform X1 [K10367]
* 133411158: desmoplakin-A-like isoform X1 [K10381]
* pkp1b (133409029): plakophilin-1 isoform X1 [K10387]
* pkp1a (133412983): plakophilin-1 [K10387]
* pkp2 (133397045): plakophilin 2 [K12642]
* erbin (133414258): erbb2-interacting protein [K12796]
* ppp1r1b (133415256): protein phosphatase 1 regulatory subunit 1B [K15494]
* 133418177: protein phosphatase 1 regulatory subunit 1B [K15494]
* 133396095: 14-3-3 protein beta\/alpha-B-like [K16197]
* 133401145: 14-3-3-like protein [K16197]
* 133403644: 14-3-3 protein beta\/alpha-1 [K16197]
* 133408407: 14-3-3 protein beta\/alpha-1-like [K16197]
* 133412362: 14-3-3 protein zeta-like [K16197]
* ywhag2 (133404761): 14-3-3 protein gamma-1 isoform X1 [K16198]
* ywhag1 (133416066): 14-3-3 protein gamma-1 [K16198]
* pcdh2a39 (133407507): LOW QUALITY PROTEIN: protocadherin 2 alpha c [K16493]
* 133407450: protocadherin beta-16-like [K16494]
* 133407561: protocadherin beta-16-like [K16494]
* 133407760: protocadherin beta-16-like [K16494]
* 133407776: protocadherin beta-16-like [K16494]
* pcdh7b (133397971): protocadherin-7b isoform X1 [K16498]
* 133399093: protocadherin-9 isoform X1 [K16498]
* pcdh7a (133404558): protocadherin-7 isoform X1 [K16498]
* 133407483: protocadherin-1-like isoform X1 [K16498]
* pcdh11 (133407868): protocadherin-11 X-linked isoform X1 [K16498]
* pcdh20 (133415967): protocadherin-20 [K16498]
* pcdh1a (133416331): protocadherin-1 [K16498]
* pcdh17 (133399090): protocadherin-17 isoform X1 [K16499]
* pcdh10a (133404487): protocadherin-10a isoform X1 [K16499, K28836]
* pcdh18a (133404551): protocadherin-18a isoform X1 [K16499]
* pcdh19 (133407467): protocadherin-19 isoform X1 [K16499, K28837]
* pcdh12 (133407848): protocadherin-12 isoform X1 [K16499]
* pcdh18b (133407869): protocadherin-18b isoform X1 [K16499]
* si:ch73-233f7.1 (133407937): protocadherin-10 [K16499, K28836]
* pcdh10b (133407971): protocadherin-10b isoform X1 [K16499, K28836]
* pcdh8.2 (133410685): LOW QUALITY PROTEIN: protocadherin-8 [K16499, K28835]
* pcdh8.1 (133410785): protocadherin-8 [K16499, K28835]
* 133411000: protocadherin-17-like [K16499]
* 133411643: protocadherin-8-like [K16499, K28835]
* 133409479: protocadherin-15-like [K16500]
* 133417870: protocadherin-15-like [K16500]
* fat1a (133404476): protocadherin Fat 1a isoform X1 [K16506]
* fat3a (133404817): protocadherin Fat 3a isoform X1 [K16506]
* fat2 (133408175): LOW QUALITY PROTEIN: protocadherin Fat 2 [K16506, K28839]
* 133416369: protocadherin Fat 3 [K16506]
* dchs2 (133404193): protocadherin-23 [K16507]
* 133405251: LOW QUALITY PROTEIN: protocadherin-16-like [K16507]
* 133415695: LOW QUALITY PROTEIN: protocadherin-16-like [K16507]
* fat4 (133407489): LOW QUALITY PROTEIN: protocadherin Fat 4 [K16669]
* 133395582: LIM domain-containing protein 1-like [K16682]
* 133401781: Wilms tumor protein 1-interacting protein-like [K16682]
* nf2a (133400282): NF2, moesin-ezrin-radixin like (MERLIN) tumor suppressor a isoform X1 [K16684]
* nf2b (133415732): NF2, moesin-ezrin-radixin like (MERLIN) tumor suppressor b [K16684]
* wwc1 (133415973): protein KIBRA [K16685]
* sav1 (133412773): scaffold protein salvador [K16686]
* yap1 (133405024): transcriptional coactivator YAP1 [K16687]
* 133415983: transcriptional coactivator YAP1 [K16687]
* zgc:101810 (133398250): actin-related protein 2 isoform X1 [K17260]
* 133409585: actin-related protein 2-B [K17260]
* rock2a (133412540): rho-associated protein kinase 2 isoform X1 [K17388; EC 2.7.11.39]
* 133416884: rho-associated protein kinase 2-like isoform X1 [K17388; EC 2.7.11.39]
* 133403115: actin-related protein 3 [K18584]
* 133410325: actin-related protein 3 isoform X1 [K18584]
* shoc2 (133403875): leucine-rich repeat protein SHOC2 [K19613]
* ush1c (133402698): harmonin [K21877]
* ush1ga (133414822): Usher syndrome type-1G protein [K21878]
* 133399216: transmembrane channel-like protein 3 [K21988]
* tmc2b (133399707): transmembrane channel-like protein 2-B [K21988]
* tmc1 (133399708): LOW QUALITY PROTEIN: transmembrane channel-like protein 1 [K21988]
* tmc4 (133401939): LOW QUALITY PROTEIN: transmembrane channel-like protein 7 [K21988]
* tmc5 (133403571): transmembrane channel-like protein 5 [K21988]
* 133403572: transmembrane channel-like protein 7 isoform X1 [K21988]
* tmc6b (133404293): transmembrane channel-like protein 6b isoform X1 [K21988]
* tmc8 (133404512): transmembrane channel-like protein 7 isoform X1 [K21988]
* tmc2a (133413664): LOW QUALITY PROTEIN: transmembrane channel-like protein 2-A [K21988]
* 133409320: cadherin-like protein 26 [K22658]
* 133408400: LIM domain and actin-binding protein 1-like [K23026]
* lima1a (133411723): LIM domain and actin-binding protein 1a isoform X1 [K23026]
* evla (133412502): Ena/VASP-like protein [K23487]
* evlb (133416938): Ena/VASP-like protein [K23487]
* ctnnd2a (133396633): catenin delta-2 [K23491]
* ctnnd2b (133411430): catenin delta-2 [K23491]
* cib2 (133402765): calcium and integrin-binding protein 2 [K23837]
* lhfpl3 (133396918): LHFPL tetraspan subfamily member 3 protein [K23893]
* 133399941: LHFPL tetraspan subfamily member 2a protein-like [K23893]
* 133402464: LHFPL tetraspan subfamily member 3 protein-like isoform X1 [K23893]
* 133404781: LHFPL tetraspan subfamily member 4 protein-like [K23893]
* 133405062: LHFPL tetraspan subfamily member 6 protein [K23893]
* lhfpl4b (133407330): LHFPL tetraspan subfamily member 3 protein isoform X1 [K23893]
* lhfpl5a (133408661): LHFPL tetraspan subfamily member 5 protein [K23893]
* lhfpl2a (133413571): LHFPL tetraspan subfamily member 2a protein [K23893]
* lhfpl5b (133414014): LHFPL tetraspan subfamily member 5b [K23893]
* tmie (133411438): transmembrane inner ear expressed protein [K23907]
* pkp3a (133402398): plakophilin 3 [K28841]
* 133417396: plakophilin 3 [K28841]
